Tryptophan metabolism - Pogoniulus pusillus (red-fronted tinkerbird)
KEGG pathway ppus00380
Organism: Pogoniulus pusillus (red-fronted tinkerbird) (Eukaryotes > Animals > Birds > other Telluraves)
Genes are placed on KEGG's reference pathway by orthology. The organism may not use every step.
Only part of this genome's gene assignments is listed here.
Class: Metabolism > Amino acid metabolism

Tryptophan metabolism, tryptophan => kynurenine => 2-aminomuconate (module M00038, complete in this genome):
1) L-Tryptophan => L-Formylkynurenine. L-Tryptophan + Oxygen <=> L-Formylkynurenine (R00678, EC 1.13.11.11, 1.13.11.52). Catalysed by tryptophan 2,3-dioxygenase: TDO2 (135178124); indoleamine 2,3-dioxygenase: IDO2 (135192385).
2) L-Formylkynurenine => L-Kynurenine. L-Formylkynurenine + H2O <=> Formate + L-Kynurenine (R01959, EC 3.5.1.9). Catalysed by arylformamidase: AFMID (135179241).
3) L-Kynurenine => 3-Hydroxy-L-kynurenine. L-Kynurenine + Oxygen + NADPH + H+ <=> 3-Hydroxy-L-kynurenine + NADP+ + H2O (R01960, EC 1.14.13.9). Catalysed by kynurenine 3-monooxygenase: KMO (135187394).
4) 3-Hydroxy-L-kynurenine => 3-Hydroxyanthranilate. 3-Hydroxy-L-kynurenine + H2O <=> 3-Hydroxyanthranilate + L-Alanine (R02668, EC 3.7.1.3). Catalysed by kynureninase: KYNU (135187486).
5) 3-Hydroxyanthranilate => 2-Amino-3-carboxymuconate semialdehyde. 3-Hydroxyanthranilate + Oxygen <=> 2-Amino-3-carboxymuconate semialdehyde (R02665, EC 1.13.11.6). Catalysed by 3-hydroxyanthranilate 3,4-dioxygenase: HAAO (135189131).
6) 2-Amino-3-carboxymuconate semialdehyde => 2-Aminomuconate semialdehyde. 2-Amino-3-carboxymuconate semialdehyde <=> 2-Aminomuconate semialdehyde + CO2 (R04323, EC 4.1.1.45). Catalysed by aminocarboxymuconate-semialdehyde decarboxylase: ACMSD (135182125).
7) 2-Aminomuconate semialdehyde => 2-Aminomuconate. 2-Aminomuconate semialdehyde + NAD+ + H2O <=> 2-Aminomuconate + H+ + NADH (R03889, EC 1.2.1.32). Catalysed by aminomuconate-semialdehyde dehydrogenase: ALDH8A1 (135189164).

Melatonin biosynthesis, animals, tryptophan => serotonin => melatonin (module M00037, complete in this genome):
1) L-Tryptophan => 5-Hydroxy-L-tryptophan. Tetrahydrobiopterin + L-Tryptophan + Oxygen <=> 5-Hydroxy-L-tryptophan + Dihydrobiopterin + H2O (R01814, EC 1.14.16.4). Catalysed by tryptophan 5-monooxygenase: TPH1 (135186143), TPH2 (135187505).
2) 5-Hydroxy-L-tryptophan => Serotonin. 5-Hydroxy-L-tryptophan <=> Serotonin + CO2 (R02701, EC 4.1.1.28). Catalysed by aromatic-L-amino-acid/L-tryptophan decarboxylase: DDC (135184735).
3) Serotonin => N-Acetylserotonin. Acetyl-CoA + Serotonin <=> CoA + N-Acetylserotonin (R02911, EC 2.3.1.87). Catalysed by arylalkylamine N-acetyltransferase: AANAT (135179308).
4) N-Acetylserotonin => Melatonin. S-Adenosyl-L-methionine + N-Acetylserotonin <=> S-Adenosyl-L-homocysteine + Melatonin (R03130, EC 2.1.1.4). Catalysed by acetylserotonin O-methyltransferase: ASMT (135175617).

Further reactions:
  L-Tryptophan => Tryptamine. L-Tryptophan <=> Tryptamine + CO2 (R00685, EC 4.1.1.105, 4.1.1.28). Catalysed by aromatic-L-amino-acid/L-tryptophan decarboxylase: DDC.
  3-Hydroxyanthranilate => Cinnavalininate. 2 3-Hydroxyanthranilate + 4 Oxygen <=> Cinnavalininate + 2 Superoxide + 2 Hydrogen peroxide + 2 H+ (R02670, EC 1.11.1.6). Catalysed by catalase: CAT (135186070).
  Indole-3-acetaldehyde => Indole-3-acetate. Indole-3-acetaldehyde + NAD+ + H2O <=> Indole-3-acetate + NADH + H+ (R02678, EC 1.2.1.3). Catalysed by aldehyde dehydrogenase (NAD+): 135187309, ALDH3A2 (135187387), ALDH2 (135188933); aldehyde dehydrogenase family 9 member A1: ALDH9A1 (135177768); aldehyde dehydrogenase family 7 member A1: ALDH7A1 (135193223).
  L-Formylkynurenine => Formylanthranilate. L-Formylkynurenine + H2O <=> Formylanthranilate + L-Alanine (R03936, EC 3.7.1.3). Catalysed by kynureninase: KYNU.
  Formylanthranilate => Anthranilate. Formylanthranilate + H2O <=> Formate + Anthranilate (R00988, EC 3.5.1.9). Catalysed by arylformamidase: AFMID.
  L-Kynurenine => Anthranilate. L-Kynurenine + H2O <=> Anthranilate + L-Alanine (R00987, EC 3.7.1.3). Catalysed by kynureninase: KYNU.
  L-Kynurenine => 4-(2-Aminophenyl)-2,4-dioxobutanoate. L-Kynurenine + 2-Oxoglutarate <=> 4-(2-Aminophenyl)-2,4-dioxobutanoate + L-Glutamate (R01956, EC 2.6.1.7). Catalysed by kynurenine---oxoglutarate transaminase / cysteine-S-conjugate beta-lyase / glutamine---phenylpyruvate transaminase: KYAT3 (135177651), KYAT1 (135190178); kynurenine/2-aminoadipate aminotransferase: AADAT (135178193).
  3-Hydroxy-L-kynurenine => 4-(2-Amino-3-hydroxyphenyl)-2,4-dioxobutanoate. 3-Hydroxy-L-kynurenine + 2-Oxoglutarate <=> 4-(2-Amino-3-hydroxyphenyl)-2,4-dioxobutanoate + L-Glutamate (R04171, EC 2.6.1.7). Catalysed by kynurenine---oxoglutarate transaminase / cysteine-S-conjugate beta-lyase / glutamine---phenylpyruvate transaminase: KYAT3, KYAT1; kynurenine/2-aminoadipate aminotransferase: AADAT.
  2-Oxoadipate => Glutaryl-CoA. 2-Oxoadipate + CoA + NAD+ <=> Glutaryl-CoA + CO2 + NADH + H+ (R01933, EC 1.2.1.-). Catalysed by dihydrolipoyl dehydrogenase: DLD (135174868); 2-oxoglutarate dehydrogenase E2 component (dihydrolipoamide succinyltransferase): DLST (135178681); 2-oxoadipate dehydrogenase E1 component: DHTKD1 (135174945).
  Crotonoyl-CoA => (S)-3-Hydroxybutanoyl-CoA. (S)-3-Hydroxybutanoyl-CoA <=> Crotonoyl-CoA + H2O (R03026, EC 4.2.1.17). Catalysed by enoyl-CoA hydratase: ECHS1 (135176176); enoyl-CoA hydratase / 3-hydroxyacyl-CoA dehydrogenase / 3,2-trans-enoyl-CoA isomerase: EHHADH (135186880); enoyl-CoA hydratase / long-chain 3-hydroxyacyl-CoA dehydrogenase: HADHA (135176990).
  (S)-3-Hydroxybutanoyl-CoA => Acetoacetyl-CoA. (S)-3-Hydroxybutanoyl-CoA + NAD+ <=> Acetoacetyl-CoA + NADH + H+ (R01975, EC 1.1.1.35). Catalysed by 3-hydroxyacyl-CoA dehydrogenase: HADH (135178026); enoyl-CoA hydratase / 3-hydroxyacyl-CoA dehydrogenase / 3,2-trans-enoyl-CoA isomerase: EHHADH.
  Acetoacetyl-CoA => Acetyl-CoA. 2 Acetyl-CoA <=> CoA + Acetoacetyl-CoA (R00238, EC 2.3.1.9). Catalysed by acetyl-CoA C-acetyltransferase: ACAT2 (135183349), ACAT1 (135190153).
  5-Hydroxy-L-tryptophan => 5-Hydroxy-N-formylkynurenine. 5-Hydroxy-L-tryptophan + Oxygen <=> 5-Hydroxy-N-formylkynurenine (R02702, EC 1.13.11.52). Catalysed by indoleamine 2,3-dioxygenase: IDO2.
  5-Hydroxy-N-formylkynurenine => 5-Hydroxykynurenine. 5-Hydroxy-N-formylkynurenine + H2O <=> 5-Hydroxykynurenine + Formate (R04911, EC 3.5.1.9). Catalysed by arylformamidase: AFMID.
  5-Hydroxykynurenine => 5-Hydroxykynurenamine. 5-Hydroxykynurenamine + CO2 <=> 5-Hydroxykynurenine (R04909, EC 4.1.1.28). Catalysed by aromatic-L-amino-acid/L-tryptophan decarboxylase: DDC.
  5-Hydroxyindoleacetaldehyde => 5-Hydroxyindoleacetate. 5-Hydroxyindoleacetaldehyde + NAD+ + H2O <=> 5-Hydroxyindoleacetate + H+ + NADH (R04903, EC 1.2.1.3). Catalysed by aldehyde dehydrogenase (NAD+): 135187309, ALDH3A2, ALDH2; aldehyde dehydrogenase family 9 member A1: ALDH9A1; aldehyde dehydrogenase family 7 member A1: ALDH7A1.
  5-Hydroxyindoleacetate => 5-Methoxyindoleacetate. S-Adenosyl-L-methionine + 5-Hydroxyindoleacetate <=> S-Adenosyl-L-homocysteine + 5-Methoxyindoleacetate (R04905, EC 2.1.1.4). Catalysed by acetylserotonin O-methyltransferase: ASMT.
  5-Hydroxyindoleacetaldehyde => 5-Hydroxyindoleacetate. 5-Hydroxyindoleacetaldehyde + Oxygen + H2O <=> 5-Hydroxyindoleacetate + Hydrogen peroxide (R04904, EC 1.2.3.1). Catalysed by aldehyde oxidase: AOX1 (135183384).
  Serotonin => Formyl-5-hydroxykynurenamine. Serotonin + Oxygen <=> Formyl-5-hydroxykynurenamine (R02909, EC 1.13.11.52). Catalysed by indoleamine 2,3-dioxygenase: IDO2.
  Melatonin => Formyl-N-acetyl-5-methoxykynurenamine. Melatonin + Oxygen <=> Formyl-N-acetyl-5-methoxykynurenamine (R03628, EC 1.13.11.52). Catalysed by indoleamine 2,3-dioxygenase: IDO2.
  Melatonin => 6-Hydroxymelatonin. Melatonin + [Reduced NADPH---hemoprotein reductase] + Oxygen <=> 6-Hydroxymelatonin + [Oxidized NADPH---hemoprotein reductase] + H2O (R03629, EC 1.14.14.1). Catalysed by cytochrome P450 family 1 subfamily B1: 135183324.
  Tryptamine => Indole-3-acetaldehyde. Tryptamine + H2O + Oxygen <=> Indole-3-acetaldehyde + Ammonia + Hydrogen peroxide (R02173, EC 1.4.3.22). Catalysed by diamine oxidase: AOC1 (135185690).

Modules complete in this genome:
  Melatonin biosynthesis, animals, tryptophan => serotonin => melatonin (M00037)
  Tryptophan metabolism, tryptophan => kynurenine => 2-aminomuconate (M00038)
